595468.4 (emmamglass/ProbioticsAndWomensHealth): genome-scale metabolic model of Gleimia hominis
File 595468.4.sbml in the GitHub repository emmamglass/ProbioticsAndWomensHealth.

The model has 890 reactions, 966 metabolites and 637 genes. Metabolites by compartment: cytosol 917, extracellular 49.
The model file names no subsystems; reactions are grouped by the subsystem or pathway that their identifiers have in BiGG, VMH, KEGG or MetaCyc, so a group may be only a fragment of its pathway.

Subsystems (reactions, genes):
- Reactions with no subsystem: 78, 77
- Purine metabolism: 70, 69
- Pyrimidine metabolism: 55, 40
- Exchange and demand reactions: 50, 0
- Transport: 41, 0
- Fatty acid biosynthesis: 33, 9
- Glycolysis / Gluconeogenesis: 27, 29
- Cysteine and methionine metabolism: 22, 26
- Porphyrin and chlorophyll metabolism: 19, 23
- Galactose metabolism: 19, 14
- Glycine, serine and threonine metabolism: 17, 19
- Alanine, aspartate and glutamate metabolism: 16, 22
- Amino sugar and nucleotide sugar metabolism: 15, 22
- Arginine and proline metabolism: 15, 13
- Pentose phosphate pathway: 15, 24
- Phenylalanine, tyrosine and tryptophan biosynthesis: 15, 19
- Starch and sucrose metabolism: 14, 16
- Nicotinate and nicotinamide metabolism: 14, 18
- Ubiquinone and other terpenoid-quinone biosynthesis: 14, 12
- Fructose and mannose metabolism: 13, 19
- Citrate cycle (TCA cycle): 12, 13
- Glycerophospholipid metabolism: 12, 19
- Folate biosynthesis: 12, 10
- One carbon pool by folate: 12, 10
- Terpenoid backbone biosynthesis: 12, 10
- Drug metabolism - other enzymes: 10, 11
- Pantothenate and CoA biosynthesis: 10, 7
- Inositol phosphate metabolism: 9, 12
- Pentose and glucuronate interconversions: 9, 15
- Glycerolipid metabolism: 9, 14
- Phenylalanine metabolism: 9, 12
- Vitamin B6 metabolism: 8, 5
- Valine, leucine and isoleucine degradation: 8, 5
- Glyoxylate and dicarboxylate metabolism: 8, 15
- Pyruvate metabolism: 7, 9
- Fatty acid elongation: 7, 1
- Riboflavin metabolism: 6, 9
- Peptidoglycan biosynthesis: 6, 9
- Nitrogen metabolism: 6, 13
- Glutathione metabolism: 5, 7
- Limonene and pinene degradation: 5, 3
- Selenocompound metabolism: 5, 12
- Lysine biosynthesis: 5, 8
- beta-Alanine metabolism: 5, 4
- Tryptophan metabolism: 5, 6
- Valine, leucine and isoleucine biosynthesis: 5, 1
- Thiamine metabolism: 5, 5
- Steroid hormone biosynthesis: 5, 2
- Fatty Acid Degradation: 4, 3
- Sphingolipid metabolism: 4, 9
- Drug metabolism - cytochrome P450: 4, 2
- Propanoate metabolism: 4, 5
- Methane metabolism: 4, 5
- Biotin metabolism: 4, 4
- Arachidonic acid metabolism: 4, 1
- Streptomycin biosynthesis: 3, 8
- Sulfur metabolism: 3, 9
- phytyl diphosphate biosynthesis: 3, 1
- Chloroalkane and chloroalkene degradation: 3, 4
- Tyrosine metabolism: 3, 2
- D-Glutamine and D-glutamate metabolism: 3, 4
- Histidine metabolism: 3, 3
- Nitrotoluene degradation: 3, 1
- D-Alanine metabolism: 2, 5
- Aminobenzoate degradation: 2, 3
- molybdenum cofactor biosynthesis: 2, 9
- Naphthalene degradation: 2, 1
- Lysine degradation: 2, 2
- Benzoate degradation: 2, 4
- Phenylpropanoid biosynthesis: 2, 3
- Carbon fixation in photosynthetic organisms: 2, 4
- Aminoacyl-tRNA biosynthesis: 2, 3
- Phosphonate and phosphinate metabolism: 2, 2
- Taurine and hypotaurine metabolism: 2, 2
- Lipopolysaccharide biosynthesis: 2, 2
- Cyanoamino acid metabolism: 2, 2
- glycerol degradation V: 1, 8
- Glycosphingolipid biosynthesis - ganglio series: 1, 7
- fatty acid beta-oxidation II (peroxisome): 1, 1
- lactose degradation II: 1, 4
- N-Glycan biosynthesis: 1, 4
- unsaturated, even numbered fatty acid beta-oxidation: 1, 1
- pyruvate fermentation to acetate and lactate I: 1, 2
- Styrene degradation: 1, 2
- enterobacterial common antigen biosynthesis: 1, 3
- Metabolism of xenobiotics by cytochrome P450: 1, 1
- Retinol metabolism: 1, 1
- Butirosin and neomycin biosynthesis: 1, 1
- superpathway of cytosolic glycolysis (plants), pyruvate dehydrogenase and TCA cycle: 1, 3
- Biosynthesis of ansamycins: 1, 2
- Biosynthesis of type II polyketide products: 1, 1
- superpathway of (Kdo)2-lipid A biosynthesis: 1, 1
- superpathway of seleno-compound metabolism: 1, 1
- Caprolactam degradation: 1, 1
- C5-Branched dibasic acid metabolism: 1, 2
- Lipoic acid metabolism: 1, 1
- Biosynthesis of unsaturated fatty acids: 1, 2
- Polyketide sugar unit biosynthesis: 1, 1
- dTDP-3-acetamido-alpha-D-fucose biosynthesis: 1, 1
- Butanoate metabolism: 1, 1
- iron reduction and absorption: 1, 0
- L-leucine degradation V (oxidative Stickland reaction): 1, 0
- nitrate reduction I (denitrification): 1, 0
- L-valine degradation I: 1, 0
- L-isoleucine biosynthesis V: 1, 0
- L-lysine degradation VI: 1, 0
- nitrite-dependent anaerobic methane oxidation: 1, 0
- assimilatory sulfate reduction II: 1, 0
- nitrate reduction II (assimilatory): 1, 0

Biomass reaction Biomass Reaction: 0.4 Protein biosynthesis + 0.15 RNA transcription + 0.05 DNA replication + 0.05 Lipid + 0.2 Cofactor Pool + 20 H2O + 20 ATP => Biomass + 20 ADP + 20 Phosphate